Pathway: Mannose type O-glycan biosynthesis - Phocoena phocoena (harbor porpoise)
KEGG pathway pphc00515
Organism: Phocoena phocoena (harbor porpoise) (Eukaryotes > Animals > Mammals > Artiodactyla)
Projected from a reference pathway through KEGG orthologs, so not all of it need apply to this organism.
Only part of this genome's gene assignments is listed here.
Class: Metabolism > Glycan biosynthesis and metabolism

Biosynthesis of mammalian O-mannosyl glycans is initiated by the transfer of mannose from mannose-P-Dol to serine or threonine residue, followed by extensions with N-acetylglucosamine (GlcNAc) and galactose (Gal) to generate core M1, M2 and M3 glycans. Core M1 and M2 glycans can then be further attached by fucose residues, sialic acid terminals and sulfatded glucuroinc acid terminals. Core M3 glycan is involved in the synthesis of alpha-dystroglycan, a heavily glycosylated protein found in muscle and brain tissues. Core M3 glycan contains a tandem repeat of ribitol 5-phosphate (Rbo5P) and -alpha3-GlcA-beta3-Xyl- repeating structures. Defects of genes encoding core glycans and modified core M3 glycans are associated with various congenital diseases, such as muscular dystrophies caused by reduced O-mannosylation of alpha-dystroglycan in skeletal muscles.

O-glycan biosynthesis, mannose type (core M3) (module M00872, complete in this genome):
1. Dolichyl phosphate D-mannose + [Protein]-L-serine => (Man)1 (Ser/Thr)1. Dolichyl phosphate D-mannose + [Protein]-L-serine <=> Dolichyl phosphate + G13027 (R07620, EC 2.4.1.109). Catalysed by dolichyl-phosphate-mannose-protein mannosyltransferase: POMT2 (136118698), POMT1 (136124737).
2. (Man)1 (Ser/Thr)1 => (GlcNAc)1 (Man)1 (Ser/Thr)1. UDP-N-acetyl-D-glucosamine + G13027 <=> UDP + G13087 (R11407, EC 2.4.1.312). Catalysed by protein O-mannose beta-1,4-N-acetylglucosaminyltransferase: POMGNT2 (136129426).
3. (GlcNAc)1 (Man)1 (Ser/Thr)1 => O-mannose core M3. G13087 + UDP-N-acetyl-D-galactosamine <=> O-mannose core M3 + UDP (R12292, EC 2.4.1.313). Catalysed by beta-1,3-N-acetylgalactosaminyltransferase 2: B3GALNT2 (136136169).
4. O-mannose core M3 => Phospho-core M3. O-mannose core M3 + ATP <=> Phospho-core M3 + ADP (R12293, EC 2.7.1.183). Catalysed by glycoprotein-mannosyl O6-kinase: POMK (136141884).
5. New starting compound: CTP + D-Ribitol 5-phosphate => CDP-ribitol. CTP + D-Ribitol 5-phosphate <=> Diphosphate + CDP-ribitol (R02921, EC 2.7.7.40). Catalysed by D-ribitol-5-phosphate cytidylyltransferase: CRPPA (136128532).
6. CDP-ribitol + Phospho-core M3 => (GalNAc)1 (GlcNAc)1 (Man)1 (Rib-ol)1 (P)2 (Ser/Thr)1. Phospho-core M3 + CDP-ribitol <=> G13093 + CMP (R12294, EC 2.7.8.-). Catalysed by fukutin: FKTN (136125107).
7. (GalNAc)1 (GlcNAc)1 (Man)1 (Rib-ol)1 (P)2 (Ser/Thr)1 => (GalNAc)1 (GlcNAc)1 (Man)1 (Rib-ol)2 (P)3 (Ser/Thr)1. G13093 + CDP-ribitol <=> G13094 + CMP (R12295, EC 2.7.8.-). Catalysed by fukutin-related protein: FKRP (136141402).
8. (GalNAc)1 (GlcNAc)1 (Man)1 (Rib-ol)2 (P)3 (Ser/Thr)1 => (GalNAc)1 (GlcNAc)1 (Man)1 (Rib-ol)2 (Xyl)1 (P)3 (Ser/Thr)1. UDP-D-xylose + G13094 <=> UDP + G13095 (R12244, EC 2.4.2.61). Catalysed by alpha-dystroglycan beta1,4-xylosyltransferase: RXYLT1 (136131139).
9. (GalNAc)1 (GlcNAc)1 (Man)1 (Rib-ol)2 (Xyl)1 (P)3 (Ser/Thr)1 => (GalNAc)1 (GlcA)1 (GlcNAc)1 (Man)1 (Rib-ol)2 (Xyl)1 (P)3 (Ser/Thr)1. G13095 + UDP-D-glucuronate <=> G13096 + UDP (R12296, EC 2.4.1.-). Catalysed by beta-1,4-glucuronyltransferase 1: B4GAT1 (136126725).
10. (GalNAc)1 (GlcA)1 (GlcNAc)1 (Man)1 (Rib-ol)2 (Xyl)1 (P)3 (Ser/Thr)1 => (GalNAc)1 (GlcA)1 (GlcNAc)1 (Man)1 (Rib-ol)2 (Xyl)2 (P)3 (Ser/Thr)1. G13096 + UDP-D-xylose <=> G13097 + UDP (R12297, EC 2.4.2.-). Catalysed by glycosyltransferase-like protein LARGE: LARGE2 (136127005), LARGE1 (136130523).
11. (GalNAc)1 (GlcA)1 (GlcNAc)1 (Man)1 (Rib-ol)2 (Xyl)2 (P)3 (Ser/Thr)1 => (GalNAc)1 (GlcA)2 (GlcNAc)1 (Man)1 (Rib-ol)2 (Xyl)2 (P)3 (Ser/Thr)1. G13097 + UDP-D-glucuronate <=> G13098 + UDP (R12298, EC 2.4.1.-). Catalysed by glycosyltransferase-like protein LARGE: LARGE2, LARGE1.

Further reactions:
* (Man)1 (Ser/Thr)1 => (GlcNAc)1 (Man)1 (Ser/Thr)1. UDP-N-acetyl-D-glucosamine + G13027 <=> UDP + G13026 (R07619, EC 2.4.1.-). Catalysed by beta-1,2-N-acetylglucosaminyltransferase: POMGNT1 (136132699).
* (GlcNAc)1 (Man)1 (Ser/Thr)1 => (GlcNAc)2 (Man)1 (Ser/Thr)1. UDP-N-acetyl-D-glucosamine + G13026 <=> UDP + G13028 (R07621, EC 2.4.1.-). Catalysed by mannosyl alpha-1,6-glycoprotein beta-1,6-N-acetyl-glucosaminyltransferase, isozyme B: MGAT5B (136138306).

Other genes on the map:
* B3GAT1 (136126698): galactosylgalactosylxylosylprotein 3-beta-glucuronosyltransferase 1 [K00735; EC 2.4.1.135]
* ST3GAL3 (136130986): N-acetyllactosaminide alpha-2,3-sialyltransferase (sialyltransferase 6) [K00781; EC 2.4.3.6]
* FUT9 (136132243): 4-galactosyl-N-acetylglucosaminide 3-alpha-L-fucosyltransferase [K03663; EC 2.4.1.152]
* B4GALT1 (136125193): beta-1,4-galactosyltransferase 1 [K07966; EC 2.4.1.22, 2.4.1.90, 2.4.1.38, 2.4.1.-]
* B4GALT2 (136123370): beta-1,4-galactosyltransferase 2 [K07967; EC 2.4.1.22, 2.4.1.90, 2.4.1.38, 2.4.1.-]
* B4GALT3 (136121801): beta-1,4-galactosyltransferase 3 [K07968; EC 2.4.1.90, 2.4.1.38, 2.4.1.-]
* CHST10 (136134081): carbohydrate 3-sulfotransferase 10 [K09674; EC 2.8.2.-]
* B3GAT2 (136132006): galactosylgalactosylxylosylprotein 3-beta-glucuronosyltransferase 2 [K10157; EC 2.4.1.135]

Modules complete in this genome:
* O-glycan biosynthesis, mannose type (core M3) (M00872)
